Xylan Metabolism in Amycolatopsis taiwanensis DSM 45107
Subsystem of EMBL GEMs Amycolatopsis taiwanensis DSM 45107, a genome-scale metabolic model of Amycolatopsis taiwanensis DSM 45107. It holds 4 reactions and 2 genes.
The model file names no subsystems; reactions are grouped by the subsystem or pathway that their identifiers have in BiGG, VMH, KEGG or MetaCyc, so a group may be only a fragment of its pathway.

1. Alpha-glucuronidase, de-branching xylan
   H2O + Xylan (4 backbone units, 1 glcur side chain) ⇌ D-Glucuronate + Xylotetraose  (cytosol)

2. Exo-xylosidase
   3 H2O + Xylotetraose ⇌ 4 D-Xylose  (cytosol)
   Genes: WP_027946891.1 or WP_084143313.1

3. Exo-xylosidase
   2 H2O + Xylotriose ⇌ 3 D-Xylose  (cytosol)
   Genes: WP_027946891.1 or WP_084143313.1

4. Exo-xylosidase
   H2O + Xylobiose ⇌ 2 D-Xylose  (cytosol)
   Genes: WP_027946891.1 or WP_084143313.1